A KEGG organism pathway
Organism: Vibrio sabulosilitoris MAO6
The steps and any description are KEGG's general ones. This genome's genes are matched to them by orthology.
Only part of this genome's gene assignments is listed here.

Reactions:
* 3-Oxopalmitoyl-CoA <=> Tetradecanoyl-CoA + Acetyl-CoA. Tetradecanoyl-CoA + Acetyl-CoA <=> CoA + 3-Oxopalmitoyl-CoA (R03991, EC 2.3.1.16). Catalysed by acetyl-CoA acyltransferase: fadA (MAO6_03710).
* 3-Oxotetradecanoyl-CoA <=> Lauroyl-CoA + Acetyl-CoA. Lauroyl-CoA + Acetyl-CoA <=> CoA + 3-Oxotetradecanoyl-CoA (R03858, EC 2.3.1.16). Catalysed by acetyl-CoA acyltransferase: fadA.
* 3-Oxododecanoyl-CoA <=> Decanoyl-CoA + Acetyl-CoA. Decanoyl-CoA + Acetyl-CoA <=> CoA + 3-Oxododecanoyl-CoA (R04742, EC 2.3.1.16). Catalysed by acetyl-CoA acyltransferase: fadA.
* 3-Oxodecanoyl-CoA <=> Octanoyl-CoA + Acetyl-CoA. Octanoyl-CoA + Acetyl-CoA <=> CoA + 3-Oxodecanoyl-CoA (R03778, EC 2.3.1.16). Catalysed by acetyl-CoA acyltransferase: fadA.
* 3-Oxooctanoyl-CoA <=> Hexanoyl-CoA + Acetyl-CoA. Hexanoyl-CoA + Acetyl-CoA <=> CoA + 3-Oxooctanoyl-CoA (R04747, EC 2.3.1.16). Catalysed by acetyl-CoA acyltransferase: fadA.
* 3-Oxohexanoyl-CoA <=> Butanoyl-CoA + Acetyl-CoA. Acetyl-CoA + Butanoyl-CoA <=> CoA + 3-Oxohexanoyl-CoA (R01177, EC 2.3.1.16). Catalysed by acetyl-CoA acyltransferase: fadA.
* Acetoacetyl-CoA <=> Acetyl-CoA. 2 Acetyl-CoA <=> CoA + Acetoacetyl-CoA (R00238, EC 2.3.1.16). Catalysed by acetyl-CoA acyltransferase: fadA.
* Primary alcohol <=> Aldehyde. Primary alcohol + NAD+ <=> Aldehyde + NADH + H+ (R00623, EC 1.1.1.1). Catalysed by acetaldehyde dehydrogenase / alcohol dehydrogenase: adhE (MAO6_25000).

The pathway described above: Fatty acid degradation - Vibrio sabulosilitoris MAO6
KEGG pathway vsb00071
Class: Metabolism > Lipid metabolism
